Pathway: Virion - Ebolavirus, Lyssavirus and Morbillivirus - Euwallacea fornicatus (polyphagous shot-hole borer)
KEGG pathway efor03265
Organism: Euwallacea fornicatus (polyphagous shot-hole borer) (Eukaryotes > Animals > Insects > Coleoptera)
Derived from the reference map by orthology, which does not show that the pathway is active here.
Only part of this genome's gene assignments is listed here.
Class: Genetic Information Processing > Information processing in viruses

Genes
  Fas2 (136341293): neural cell adhesion molecule [K06491]
